One subsystem of EMBL GEMs Bavariicoccus seileri DSM 19936, a genome-scale metabolic model of Bavariicoccus seileri DSM 19936: 7 reactions and 4 genes.
The model file names no subsystems; reactions are grouped by the subsystem or pathway that their identifiers have in BiGG, VMH, KEGG or MetaCyc, so a group may be only a fragment of its pathway.

- Nicotinamide adenine dinucleotide + 3-Hydroxy-2-methylpropanoate → H+ + Nicotinamide adenine dinucleotide - reduced + 2R 2 Methyl 3 oxopropanoate in the cytosol. 3 hydroxyisobutyrate dehydrogenase, no gene assigned.
- Coenzyme A + Nicotinamide adenine dinucleotide + S Methylmalonate semialdehyde → CO2 + Nicotinamide adenine dinucleotide - reduced + Propanoyl-CoA in the cytosol. Methylmalonate semialdehyde dehydrogenase  acylating, encoded by WP_022796130.1.
- O-Succinyl-L-homoserine + Methanethiol → H+ + L-Methionine + Succinate in the cytosol. O succinylhomoserine lyase  methanethiol (EC 4.2.99.9), encoded by WP_022797193.1.
- Hydrogen peroxide + L-Methionine → H2O + L methionine R oxide in the cytosol. L methionine R oxide  H2O2, encoded by WP_022795606.1.
- Reduced thioredoxin + L methionine R oxide → H2O + L-Methionine + Oxidized thioredoxin in the cytosol. L methionine R oxide reductase  trdrd, encoded by WP_022795606.1.
- Hydrogen peroxide + L-Methionine → H2O + L Methionine S oxide in the cytosol. L methionine S oxide reductase  H2O2, encoded by WP_022796077.1.
- Reduced thioredoxin + L Methionine S oxide → H2O + L-Methionine + Oxidized thioredoxin in the cytosol. L methionine S oxide reductase  trdrd (EC 1.8.4.13, 1.8.4.14), encoded by WP_022796077.1.

Subsystem: Amino acids and related molecules